(S)-allantoin degradation in Cytobacillus oceanisediminis

Class: Nitrogen metabolism. Proteins placed by automatic annotation (unreviewed entries).

Sub-pathway: allantoate from (S)-allantoin
Step 1 of 1: allantoinase (EC 3.5.2.5). Genes: allB (IQ19_02048, A0A562JX82)
  (S)-allantoin + H2O = allantoate + H(+) [RHEA:17029]
